Organism: Rickettsia peacockii str. Rustic. Proteins placed by automatic annotation (unreviewed entries).

Sub-pathway: protoheme from protoporphyrin-IX
Step 1 of 1: protoporphyrin ferrochelatase (EC 4.98.1.1); coproporphyrin ferrochelatase (EC 4.99.1.9). Genes: hemH (RPR_07760, C4K2Z0)
  heme b + 2 H(+) = protoporphyrin IX + Fe(2+) [RHEA:22584]
  Fe-coproporphyrin III + 2 H(+) = coproporphyrin III + Fe(2+) [RHEA:49572]

Pathway: protoheme biosynthesis (porphyrin-containing compound metabolism) in Rickettsia peacockii str. Rustic.
